Organism: Helianthus annuus

Inferred computationally, by protein orthology, from the curated rice pathway; names of forms and residue numbers follow that pathway's proteins.

Steps, following the curated links (steps without a link are placed after those that make their inputs):

Step 1: genistein+dimethylallyl-PP->lupiwighteone+diphosphate
Inputs: genistein + DMAPP
Outputs: lupiwighteone + PPi
Takes place in: cytosol
Where:
  DMAPP = prenyl diphosphate
Followed by: step 2, step 3

Step 2: genistein+dimethylallyl-PP->isowighteone+diphosphate
Inputs: genistein + DMAPP
Outputs: isowighteone + PPi
Takes place in: cytosol
Followed by: step 3

Step 3: genistein+dimethylallyl-PP->wighteone+diphosphate
Inputs: genistein + DMAPP
Outputs: wighteone + PPi
Takes place in: cytosol

Step 4: 2'-hydroxygenistein+dimethylallyl-PP->luteone+diphosphate
Inputs: 2'-hydroxygenistein + DMAPP
Outputs: luteone + PPi
Takes place in: cytosol

Step 5: 2'-hydroxygenistein+dimethylallyl-PP->phaseoluteone+diphosphate
Inputs: 2'-hydroxygenistein + DMAPP
Outputs: phaseoluteone + PPi
Takes place in: cytosol

Name of the pathway: Wighteone and luteone biosynthesis
Plant Reactome R-HAN-1119472; GO: flavonoid phytoalexin biosynthetic process (GO:0009716)

Parent pathway: Secondary metabolism